Activation of pre-replication complex

Organism: Brachypodium distachyon
Source: Plant Reactome R-BDI-9645850

Inferred computationally, by protein orthology, from the curated rice pathway; names of forms and residue numbers follow that pathway's proteins.

Parent pathway: G1/S transition

Steps in order:

Step 1: Association of TOPBP1 with CDC45
LOC100821976 + LOC100825762 -> TOPBP1:CDC45
Takes place in: nucleoplasm
Where:
  TOPBP1:CDC45 = complex of LOC100821976, LOC100825762
Followed by: step 2

Step 2: Recruitment of CDC45
MCM10:active pre-RC + TOPBP1:CDC45 [nucleoplasm] -> MCM10:active pre-RC:CDC45:TOPBP1 [nucleoplasm]
Where:
  MCM10:active pre-RC = complex of MCM2-7, origin of replication, LOC100835056, ORC1-6
  MCM2-7 = complex of LOC100824624, LOC100823461, LOC100821405, LOC100831346, LOC100835714, LOC100834667
  ORC1-6 = complex of LOC100821084, LOC100829429, LOC100845634, LOC100842039, LOC100835362, LOC100834168
  MCM10:active pre-RC:CDC45:TOPBP1 = complex of TOPBP1:CDC45, MCM10:active pre-RC
Followed by: step 3

Step 3: Association of RPA proteins with Pre-RC at origin
MCM10:active pre-RC:CDC45:TOPBP1 + RPA-B + RPA-C -> MCM10:active pre-RC:CDC45:TOPBP1:RPA-BC
Takes place in: nucleoplasm
Where:
  RPA-B = complex of LOC100845662, LOC100828397, LOC100829480
  RPA-C = complex of LOC100829480, LOC100846917, LOC100837028
  MCM10:active pre-RC:CDC45:TOPBP1:RPA-BC = complex of MCM10:active pre-RC:CDC45:TOPBP1, RPA-B, RPA-C
Followed by: step 5, step 4

Step 4: Binding of DNA polymerase epsilon at origin
origin of replication + POLE -> POLE:origin complex
Takes place in: nucleoplasm
Activated by: MCM10:active pre-RC:CDC45:TOPBP1:RPA-BC
Where:
  POLE = complex of Ghost homologue of POLE1, LOC100828214
  POLE:origin complex = complex of POLE, origin of replication
Followed by: step 5

Step 5: Binding of DNA polymerase alpha:primase at origin
DNA polymerase alpha:primase + POLE:origin complex -> DNA polymerase alpha:primase:POLE:origin complex
Takes place in: nucleoplasm
Where:
  DNA polymerase alpha:primase = complex of LOC100840820, LOC100844321, LOC100832512, Ghost homologue of POLA4
  DNA polymerase alpha:primase:POLE:origin complex = complex of LOC100840820, LOC100844321, LOC100832512, Ghost homologue of POLA4, 2 Ghost homologue of POLE1, Ghost homologue of POLE2, LOC100828214, origin of replication
Leads on, in another pathway, to: Synthesis of 6-10 nucelotide RNA primer at origin (in DNA replication Initiation)

Step 6: Displacement of CDC6 from pre-replication complex
Pre-RC -> Origin:ORC:MCM2-7 + LOC100834179
Takes place in: nucleoplasm
Where:
  Pre-RC = complex of 2 MCM2-7, ORC1-6, LOC100834179
  Origin:ORC:MCM2-7 = complex of 2 MCM2-7, Origin of replication:ORC1-6
  Origin of replication:ORC1-6 = complex of ORC1-6, origin of replication
Follows, from another pathway: Loading of MCM2-7 (in Assembly of pre-replication complex)
Followed by: step 7

Step 7: Association of MCM10 with pre-replication complex
Origin:ORC:MCM2-7 [nucleoplasm] + LOC100835056 [nucleoplasm] -> MCM10:active pre-RC

Participating genes (25): LOC100821084, LOC100821405, LOC100821976, LOC100823461, LOC100824624, LOC100825762, LOC100828214, LOC100828397, LOC100829429, LOC100829480, LOC100831346, LOC100832512, LOC100834168, LOC100834179, LOC100834667, LOC100835056, LOC100835362, LOC100835714, LOC100837028, LOC100840820, LOC100842039, LOC100844321, LOC100845634, LOC100845662, LOC100846917